Heme O biosynthesis in Christiangramia echinicola

Class: Porphyrin-containing compound metabolism. Proteins placed by automatic annotation (unreviewed entries).

Sub-pathway: heme O from protoheme
Step 1 of 1: heme o synthase (EC 2.5.1.141). Genes: ctaB (SAMN04488552_0960, A0A1H1LRV7)
  heme b + (2E,6E)-farnesyl diphosphate + H2O = Fe(II)-heme o + diphosphate [RHEA:28070]
